A KEGG organism pathway
Organism: Borrelia turdi (Prokaryotes > Bacteria > Spirochaetota > Borreliella)
Projected from a reference pathway through KEGG orthologs, so not all of it need apply to this organism.
Only part of this genome's gene assignments is listed here.

Reactions:
  UDP-N-acetyl-alpha-D-glucosamine => UDP-N-acetyl-3-(1-carboxyvinyl)-D-glucosamine. Phosphoenolpyruvate + UDP-N-acetyl-alpha-D-glucosamine <=> UDP-N-acetyl-3-(1-carboxyvinyl)-D-glucosamine + Orthophosphate (R00660, EC 2.5.1.7). Catalysed by UDP-N-acetylglucosamine 1-carboxyvinyltransferase: murA (QIA31_02885).
  UDP-N-acetyl-3-(1-carboxyvinyl)-D-glucosamine => UDP-N-acetylmuramate. UDP-N-acetylmuramate + NAD+ <=> UDP-N-acetyl-3-(1-carboxyvinyl)-D-glucosamine + NADH + H+ (R03191, EC 1.3.1.98). Catalysed by UDP-N-acetylmuramate dehydrogenase: murB (QIA31_03495).
  UDP-N-acetylmuramate => UDP-N-acetylmuramoyl-L-alanine. ATP + UDP-N-acetylmuramate + L-Alanine <=> ADP + Orthophosphate + UDP-N-acetylmuramoyl-L-alanine (R03193, EC 6.3.2.8). Catalysed by UDP-N-acetylmuramate--alanine ligase: murC (QIA31_04640).
  UDP-N-acetylmuramoyl-L-alanine => UDP-N-acetylmuramoyl-L-alanyl-D-glutamate. ATP + UDP-N-acetylmuramoyl-L-alanine + D-Glutamate <=> ADP + Orthophosphate + UDP-N-acetylmuramoyl-L-alanyl-D-glutamate (R02783, EC 6.3.2.9). Catalysed by UDP-N-acetylmuramoylalanine--D-glutamate ligase: murD (QIA31_03430).
  UDPMurNAc(oyl-L-Ala-D-gamma-Glu-L-Lys-D-Ala-D-Ala) + di-trans,poly-cis-Undecaprenyl phosphate => MurAc(oyl-L-Ala-D-gamma-Glu-L-Lys-D-Ala-D-Ala)-diphospho-undecaprenol. UDPMurNAc(oyl-L-Ala-D-gamma-Glu-L-Lys-D-Ala-D-Ala) + di-trans,poly-cis-Undecaprenyl phosphate <=> UMP + MurAc(oyl-L-Ala-D-gamma-Glu-L-Lys-D-Ala-D-Ala)-diphospho-undecaprenol (R05629, EC 2.7.8.13). Catalysed by phospho-N-acetylmuramoyl-pentapeptide-transferase: mraY (QIA31_02030).
  MurAc(oyl-L-Ala-D-gamma-Glu-L-Lys-D-Ala-D-Ala)-diphospho-undecaprenol => Undecaprenyl-diphospho-N-acetylmuramoyl-(N-acetylglucosamine)-L-alanyl-gamma-D-glutamyl-L-lysyl-D-alanyl-D-alanine. MurAc(oyl-L-Ala-D-gamma-Glu-L-Lys-D-Ala-D-Ala)-diphospho-undecaprenol + UDP-N-acetyl-alpha-D-glucosamine <=> Undecaprenyl-diphospho-N-acetylmuramoyl-(N-acetylglucosamine)-L-alanyl-gamma-D-glutamyl-L-lysyl-D-alanyl-D-alanine + UDP (R05662, EC 2.4.1.227). Catalysed by UDP-N-acetylglucosamine--N-acetylmuramyl-(pentapeptide) pyrophosphoryl-undecaprenol N-acetylglucosamine transferase: murG (QIA31_04380).
  UDP-N-acetylmuramoyl-L-alanyl-D-glutamyl-6-carboxy-L-lysyl-D-alanyl-D-alanine + di-trans,poly-cis-Undecaprenyl phosphate => Undecaprenyl-diphospho-N-acetylmuramoyl-L-alanyl-D-glutamyl-meso-2,6-diaminopimeloyl-D-alanyl-D-alanine. UDP-N-acetylmuramoyl-L-alanyl-D-glutamyl-6-carboxy-L-lysyl-D-alanyl-D-alanine + di-trans,poly-cis-Undecaprenyl phosphate <=> UMP + Undecaprenyl-diphospho-N-acetylmuramoyl-L-alanyl-D-glutamyl-meso-2,6-diaminopimeloyl-D-alanyl-D-alanine (R05630, EC 2.7.8.13). Catalysed by phospho-N-acetylmuramoyl-pentapeptide-transferase: mraY.
  Undecaprenyl-diphospho-N-acetylmuramoyl-L-alanyl-D-glutamyl-meso-2,6-diaminopimeloyl-D-alanyl-D-alanine => Undecaprenyl-diphospho-N-acetylmuramoyl-(N-acetylglucosamine)-L-alanyl-D-glutamyl-meso-2,6-diaminopimeloyl-D-alanyl-D-alanine. Undecaprenyl-diphospho-N-acetylmuramoyl-L-alanyl-D-glutamyl-meso-2,6-diaminopimeloyl-D-alanyl-D-alanine + UDP-N-acetyl-alpha-D-glucosamine <=> Undecaprenyl-diphospho-N-acetylmuramoyl-(N-acetylglucosamine)-L-alanyl-D-glutamyl-meso-2,6-diaminopimeloyl-D-alanyl-D-alanine + UDP (R05032, EC 2.4.1.227). Catalysed by UDP-N-acetylglucosamine--N-acetylmuramyl-(pentapeptide) pyrophosphoryl-undecaprenol N-acetylglucosamine transferase: murG.
  UDP-N-acetyl-3-(1-carboxyvinyl)-D-glucosamine => UDP-N-acetylmuramate. UDP-N-acetylmuramate + NADP+ <=> UDP-N-acetyl-3-(1-carboxyvinyl)-D-glucosamine + NADPH + H+ (R03192, EC 1.3.1.98). Catalysed by UDP-N-acetylmuramate dehydrogenase: murB.
  trans,trans-Farnesyl diphosphate => di-trans,poly-cis-Undecaprenyl diphosphate. trans,trans-Farnesyl diphosphate + 8 Isopentenyl diphosphate <=> di-trans,poly-cis-Undecaprenyl diphosphate + 8 Diphosphate (R06447, EC 2.5.1.31). Catalysed by undecaprenyl diphosphate synthase: uppS (QIA31_01115).
  di-trans,poly-cis-Undecaprenyl diphosphate => di-trans,poly-cis-Undecaprenyl phosphate. di-trans,poly-cis-Undecaprenyl diphosphate + H2O <=> di-trans,poly-cis-Undecaprenyl phosphate + Orthophosphate (R05627, EC 3.6.1.27). Catalysed by undecaprenyl-diphosphatase: QIA31_01805.

Other genes on the map:
  ftsW (QIA31_02025): peptidoglycan glycosyltransferase [K03588; EC 2.4.99.28]
  mrdA (QIA31_04135): penicillin-binding protein 2 [K05515; EC 3.4.16.4]
  rodA (QIA31_04140): peptidoglycan glycosyltransferase [K05837; EC 2.4.99.28]
  QIA31_03415: M15 family metallopeptidase [K07260; EC 3.4.17.14]

This pathway is Peptidoglycan biosynthesis - Borrelia turdi.
KEGG pathway btud00550
Class: Metabolism > Glycan biosynthesis and metabolism

Peptidoglycan is a macromolecule made of long aminosugar strands cross-linked by short peptides. It forms the cell wall in bacteria surrounding the cytoplasmic membrane. The glycan strands are typically comprised of repeating N-acetylglucosamine (GlcNAc) and N-acetylmuramic acid (MurNAc) disaccharides. Each MurNAc is linked to a peptide of three to five amino acid residues. Disaccharide subunits are first assembled on the cytoplasmic side of the bacterial membrane on a polyisoprenoid anchor (lipid I and II). Polymerization of disaccharide subunits by transglycosylases and cross-linking of glycan strands by transpeptidases occur on the other side of the membrane. Bacterial cell wall biosynthesis inhibitors form a major class of antibiotics.
